One subsystem of EMBL GEMs Bifidobacterium subtile LMG 11597, a genome-scale metabolic model of Bifidobacterium subtile LMG 11597: 3 reactions and 5 genes.
The model file names no subsystems; reactions are grouped by the subsystem or pathway that their identifiers have in BiGG, VMH, KEGG or MetaCyc, so a group may be only a fragment of its pathway.

1. Methylglyoxal synthase, EC 4.2.3.3
   Dihydroxyacetone phosphate -> Methylglyoxal + Phosphate  (cytosol)
   Genes: WP_024464241.1 (can also be spontaneous)

2. Aldose reductase (methylglyoxal), EC 1.1.1.-
   H+ + Methylglyoxal + NADPH -> Acetol + NADP+  (cytosol)
   Genes: WP_024463660.1 or WP_024463813.1 or WP_033503399.1

3. D-Lactaldehyde:NAD+ 1-oxidoreductase, EC 1.1.1.79
   H+ + Methylglyoxal + NADH -> D-Lactaldehyde + NAD+  (cytosol)
   Genes: WP_081672782.1

Genes: WP_024463660.1, WP_024463813.1, WP_033503399.1, WP_081672782.1, WP_024464241.1

Subsystem: Methylglyoxal Metabolism